Glycine biosynthesis in Methylacidiphilum caldifontis

Class: Amino-acid biosynthesis. Proteins placed by automatic annotation (unreviewed entries).

Sub-pathway: glycine from L-serine
Step 1 of 1: glycine hydroxymethyltransferase (EC 2.1.2.1). Genes: glyA (A7Q10_05020, A0A4Y8PGE8)
  (6R)-5,10-methylene-5,6,7,8-tetrahydrofolate + glycine + H2O = (6S)-5,6,7,8-tetrahydrofolate + L-serine [RHEA:15481]
